UDP-alpha-D-glucuronate biosynthesis in Marinithermofilum abyssi

Class: Nucleotide-sugar biosynthesis. Proteins placed by automatic annotation (unreviewed entries).

Sub-pathway: UDP-alpha-D-glucuronate from UDP-alpha-D-glucose
Step 1 of 1: UDP-glucose 6-dehydrogenase (EC 1.1.1.22). Genes: GCM10011571_26440 (A0A8J2VIL0), GCM10011571_33980 (A0A8J2VKF8)
  UDP-alpha-D-glucose + 2 NAD(+) + H2O = UDP-alpha-D-glucuronate + 2 NADH + 3 H(+) [RHEA:23596]
